Organism: Microbacterium endophyticum. Proteins placed by automatic annotation (unreviewed entries).

Sub-pathway: L-isoleucine from 2-oxobutanoate
Step 1 of 4: acetolactate synthase (EC 2.2.1.6). Genes: FHX49_000236 (A0A7W4YKR8), FHX49_000235 (A0A7W4YLQ0)
  2 pyruvate + H(+) = (2S)-2-acetolactate + CO2 [RHEA:25249]
Step 2 of 4: ketol-acid reductoisomerase (NADP(+)) (EC 1.1.1.86); ketol-acid reductoisomerase [NAD(P)(+)] (EC 1.1.1.383). Genes: ilvC (FHX49_000234, A0A7W4YL17)
  (2R)-2,3-dihydroxy-3-methylbutanoate + NADP(+) = (2S)-2-acetolactate + NADPH + H(+) [RHEA:22068]
  (2R,3R)-2,3-dihydroxy-3-methylpentanoate + NADP(+) = (S)-2-ethyl-2-hydroxy-3-oxobutanoate + NADPH + H(+) [RHEA:13493]
Step 3 of 4: dihydroxy-acid dehydratase (EC 4.2.1.9). Genes: ilvD (FHX49_000237, A0A7W4YMI8)
  (2R,3R)-2,3-dihydroxy-3-methylpentanoate = (S)-3-methyl-2-oxopentanoate + H2O [RHEA:27694]
  (2R)-2,3-dihydroxy-3-methylbutanoate = 3-methyl-2-oxobutanoate + H2O [RHEA:24809]
Step 4 of 4: branched-chain-amino-acid transaminase (EC 2.6.1.42). Genes: FHX49_000227 (A0A7W4V0L7)
  L-leucine + 2-oxoglutarate = 4-methyl-2-oxopentanoate + L-glutamate [RHEA:18321]
  L-valine + 2-oxoglutarate = 3-methyl-2-oxobutanoate + L-glutamate [RHEA:24813]
  L-isoleucine + 2-oxoglutarate = (S)-3-methyl-2-oxopentanoate + L-glutamate [RHEA:24801]

Not placed at a step:
Other members. Genes: FHX49_000395 (A0A7W4V1K3)

Pathway: L-isoleucine biosynthesis (amino-acid biosynthesis) in Microbacterium endophyticum.
